Organism: Amborella trichopoda
Source: MapMan bin assignment (PLAZA 5.0)

Genes assigned to this bin (1):
- ATR0051G053

MapMan bin: Cytoskeleton organisation > microtubular network > microtubule Tubulin heterodimer formation > Augmin gamma-Tubulin Ring Complex recruiting complex > component AUG2
Identifier: 20.1.2.2.2
Parent bin: Cytoskeleton organisation > microtubular network > microtubule Tubulin heterodimer formation > Augmin gamma-Tubulin Ring Complex recruiting complex
